ADP-L-glycero-beta-D-manno-heptose biosynthesis in Phnomibacter ginsenosidimutans

Class: Nucleotide-sugar biosynthesis. Proteins placed by automatic annotation (unreviewed entries).

Sub-pathway: ADP-L-glycero-beta-D-manno-heptose from D-glycero-beta-D-manno-heptose 7-phosphate
Step 4 of 4: ADP-glyceromanno-heptose 6-epimerase (EC 5.1.3.20). Genes: hldD (GLV81_14055, A0A6I6G932)
  ADP-D-glycero-beta-D-manno-heptose = ADP-L-glycero-beta-D-manno-heptose [RHEA:17577]
